Various types of N-glycan biosynthesis - Pyrenophora teres
KEGG pathway pte00513
Organism: Pyrenophora teres (Eukaryotes > Fungi > Ascomycetes > Dothideomycetes)
The steps and any description are KEGG's general ones. This genome's genes are matched to them by orthology.
Class: Metabolism > Glycan biosynthesis and metabolism

[N-glycan biosynthesis, high-mannose type (module M00074, partly present)]
Step 1: (Glc)2 (GlcNAc)2 (Man)9 (Asn)1 => (Glc)1 (GlcNAc)2 (Man)9 (Asn)1. H2O + G00171 <=> D-Glucose + G00010 (R05980, EC 3.2.1.207). Catalysed by mannosyl-oligosaccharide alpha-1,3-glucosidase: PTT_11323.
Step 2: (Glc)1 (GlcNAc)2 (Man)9 (Asn)1 => (GlcNAc)2 (Man)9 (Asn)1. H2O + G00010 <=> D-Glucose + G00011 (R05981, EC 3.2.1.207). Catalysed by mannosyl-oligosaccharide alpha-1,3-glucosidase: PTT_11323.
Step 3: (GlcNAc)2 (Man)9 (Asn)1 => (GlcNAc)2 (Man)8 (Asn)1. H2O + G00011 <=> D-Mannose + G10694 (R06722, EC 3.2.1.209). Catalysed by endoplasmic reticulum Man9GlcNAc2 1,2-alpha-mannosidase: PTT_19626.
Step 4: (GlcNAc)2 (Man)8 (Asn)1 => (GlcNAc)2 (Man)5 (Asn)1. G10694 + 3 H2O <=> G00012 + 3 D-Mannose (R12479, EC 3.2.1.113). Catalysed by mannosyl-oligosaccharide alpha-1,2-mannosidase: PTT_05232, PTT_08985, PTT_09488, PTT_10639, PTT_12303, PTT_12478, PTT_13361, PTT_18162, PTT_19077.
Step 5: (GlcNAc)2 (Man)5 (Asn)1 => (GlcNAc)2 (Man)9 (Asn)1. GDP-D-mannose + G10694 <=> GDP + G01813 (R08599, EC 2.4.1.232). Catalysed by alpha 1,6-mannosyltransferase: PTT_09202, PTT_11542.

[Further reactions]
* (Glc)3 (GlcNAc)2 (Man)9 (PP-Dol)1 + Protein asparagine => Dolichyl diphosphate + (Glc)3 (GlcNAc)2 (Man)9 (Asn)1. Protein asparagine + G00008 <=> Dolichyl diphosphate + G00009 (R05976, EC 2.4.99.18). Catalysed by dolichyl-diphosphooligosaccharide---protein glycosyltransferase subunit 4: PTT_15980; dolichyl-diphosphooligosaccharide---protein glycosyltransferase: PTT_06248; dolichyl-diphosphooligosaccharide---protein glycosyltransferase subunit 1 (ribophorin I): PTT_08231; dolichyl-diphosphooligosaccharide---protein glycosyltransferase subunit 2 (ribophorin II): PTT_14601; dolichyl-diphosphooligosaccharide---protein glycosyltransferase subunit DAD1/OST2: PTT_01211; dolichyl-diphosphooligosaccharide---protein glycosyltransferase subunit 3/6: PTT_05116; dolichyl-diphosphooligosaccharide---protein glycosyltransferase subunit DDOST/WBP1: PTT_14019.
* UDP-N-acetyl-D-glucosamine + N-Acetyl-D-glucosaminyldiphosphodolichol <=> UDP + N,N'-Chitobiosyldiphosphodolichol (R05970, EC 2.4.1.141). Catalysed by beta-1,4-N-acetylglucosaminyltransferase: PTT_00030; beta-1,4-N-acetylglucosaminyltransferase: PTT_08390.
* GDP-D-mannose + N,N'-Chitobiosyldiphosphodolichol <=> GDP + G00003 (R05972, EC 2.4.1.142). Catalysed by beta-1,4-mannosyltransferase: PTT_11774.
* GDP-D-mannose + G00003 <=> GDP + G00004 (R05973, EC 2.4.1.132). Catalysed by alpha-1,3/alpha-1,6-mannosyltransferase: PTT_03994.
* G00005 + GDP-D-mannose <=> G10526 + GDP (R06127, EC 2.4.1.131). Catalysed by alpha-1,2-mannosyltransferase: PTT_15916.
* G10526 + GDP-D-mannose <=> G00006 + GDP (R06128, EC 2.4.1.131). Catalysed by alpha-1,2-mannosyltransferase: PTT_15916.
* GDP-D-mannose + G00004 <=> GDP + G00005 (R06238, EC 2.4.1.257). Catalysed by alpha-1,3/alpha-1,6-mannosyltransferase: PTT_03994.
* Dolichyl phosphate D-mannose + G00006 <=> Dolichyl phosphate + G10595 (R06258, EC 2.4.1.258). Catalysed by alpha-1,3-mannosyltransferase: PTT_10389.
* Dolichyl phosphate D-mannose + G10596 <=> Dolichyl phosphate + G10597 (R06260, EC 2.4.1.260). Catalysed by alpha-1,6-mannosyltransferase: PTT_15141.
* Dolichyl phosphate D-mannose + G10597 <=> Dolichyl phosphate + G00007 (R06261, EC 2.4.1.261). Catalysed by alpha-1,2-mannosyltransferase: PTT_15334.

[Interactions and regulation (reference wiring, genes placed by orthology)]
* PTT_19626 [MAN1B] is linked to PTT_05232 [MAN1A_C] group (PTT_05232 [MAN1A_C], PTT_08985 [MAN1A_C], PTT_09488 [MAN1A_C], PTT_10639 [MAN1A_C], PTT_12303 [MAN1A_C], PTT_12478 [MAN1A_C], PTT_13361 [MAN1A_C], PTT_18162 [MAN1A_C], PTT_19077 [MAN1A_C]) (relation type not given).

[Other genes on the map]
* PTT_19588: hypothetical protein [K05529; EC 2.4.1.232]
* PTT_05349: mannan polymerase II complex MNN10 subunit [K05531; EC 2.4.1.-]
* PTT_15767: mannan polymerase II complex MNN11 subunit [K05532; EC 2.4.1.-]
* PTT_14932: hypothetical protein [K05533; EC 2.4.1.-]
* PTT_14977: hypothetical protein [K05533; EC 2.4.1.-]
* PTT_15106: alpha 1,2-mannosyltransferase [K05535; EC 2.4.1.-]
* PTT_00362: hypothetical protein [K12373; EC 3.2.1.52]
* PTT_07246: hypothetical protein [K12373; EC 3.2.1.52]
* PTT_10257: hypothetical protein [K12373; EC 3.2.1.52]

[Modules complete in this genome]
* N-glycosylation by oligosaccharyltransferase (M00072)
